Glycerolipid metabolism in Kosakonia quasisacchari
Subsystem of 2529380.3 (emmamglass/ProbioticsAndWomensHealth), a genome-scale metabolic model of Kosakonia quasisacchari. It holds 9 reactions and 16 genes.
The model file names no subsystems; reactions are grouped by the subsystem or pathway that their identifiers have in BiGG, VMH, KEGG or MetaCyc, so a group may be only a fragment of its pathway.
Identifiers like sld:T261_0279 are KEGG genes, often of other species, which seem to stand in for this genome's matching genes.

- D-Glyceraldehyde + H2O + NAD → NADH + 2 H+ + Glycerate in the cytosol. D-Glyceraldehyde:Nad+ Oxidoreductase (EC 1.2.1.3), encoded by sld:T261_0279 or ksa:C813_03930.
- Glyceride + H2O ⇌ Carboxylic acid + H+ + Glycerol in the cytosol. Monoacylglycerol Acylhydrolase (EC 3.1.1.23, 3.1.1.79), encoded by pgp:CUJ91_13360 or tra:Trad_1870.
- ATP + Glycerol ⇌ ADP + H+ + Glycerol-3-phosphate in the cytosol. ATP:glycerol 3-phosphotransferase (EC 2.7.1.30), encoded by ksa:C813_14895 or krd:A3780_05885.
- NAD + Glycerol ⇌ NADH + H+ + Glycerone in the cytosol. Glycerol:Nad+ 2-Oxidoreductase (EC 1.1.1.6), encoded by thec:FFX45_05225 or pao:Pat9b_5720 or ksa:C813_14810.
- ATP + Glycerone ⇌ ADP + H+ + Glycerone-phosphate in the cytosol. ATP:glycerone phosphotransferase (EC 2.7.1.29), encoded by ksa:C813_12390.
- 1,2-Diacyl-sn-glycerol + ATP ⇌ 1,2-diacyl-sn-glycerol 3-phosphate + ADP + H+ in the cytosol. ATP:1,2-diacylglycerol 3-phosphotransferase (EC 2.7.1.107), encoded by enr:H650_16845 or pswu:SY83_02380 or ksa:C813_01930.
- Diglucosyl-diacylglycerol + Phosphatidylglycerol ⇌ Glycerophosphoglycoglycerolipid + 1,2-Diacyl-sn-glycerol in the cytosol. Phosphatidylglycerol:Membrane-Derived-Oligosaccharide-D-Glucose Glycerophosphotransferase (EC 2.7.8.20), encoded by cagg:HYG79_17185 or rxy:Rxyl_0854.
- UDP-glucose + 1,2-Diacyl-sn-glycerol ⇌ Glcbeta1->3acyl2Gro + UDP in the cytosol. UDPglucose:1,2-diacylglycerol 3-D-glucosyltransferase (EC 2.4.1.157, 2.4.1.336), encoded by mko:MKLM6_1824.
- Glcbeta1->3acyl2Gro + UDP-glucose ⇌ Diglucosyl-diacylglycerol + UDP in the cytosol. Diglucosyl diacylglycerol synthase (EC 2.4.1.-, 2.4.1.315), encoded by mko:MKLM6_1824.

Genes: enr:H650_16845, pswu:SY83_02380, ksa:C813_01930, sld:T261_0279, ksa:C813_03930, pgp:CUJ91_13360, tra:Trad_1870, ksa:C813_14895, krd:A3780_05885, ksa:C813_12390, cagg:HYG79_17185, rxy:Rxyl_0854, thec:FFX45_05225, pao:Pat9b_5720, ksa:C813_14810, mko:MKLM6_1824